UDP-alpha-D-glucuronate biosynthesis in Cristinia sonorae

Class: Nucleotide-sugar biosynthesis. Proteins placed by automatic annotation (unreviewed entries).

Sub-pathway: UDP-alpha-D-glucuronate from UDP-alpha-D-glucose
Step 1 of 1: UDP-glucose 6-dehydrogenase (EC 1.1.1.22). Genes: BXZ70DRAFT_1047061 (A0A8K0UFS9)
  UDP-alpha-D-glucose + 2 NAD(+) + H2O = UDP-alpha-D-glucuronate + 2 NADH + 3 H(+) [RHEA:23596]
